Organism: Nipponia nippon. Proteins placed by automatic annotation (unreviewed entries).

Sub-pathway: L-methionine from L-homocysteine (MetH route)
Step 1 of 1: methionine synthase (EC 2.1.1.13). Genes: Y956_00197 (A0A091UJG7)
  (6S)-5-methyl-5,6,7,8-tetrahydrofolate + L-homocysteine = (6S)-5,6,7,8-tetrahydrofolate + L-methionine [RHEA:11172]

Not placed at a step:
Other members. Genes: Y956_12854 (A0A091UNU9)

Pathway: L-methionine biosynthesis via de novo pathway (amino-acid biosynthesis) in Nipponia nippon.
